Nitrogen metabolism in Exophiala dermatitidis NIH/UT8656

Class: Energy metabolism. Proteins placed by automatic annotation (unreviewed entries).

Member: glutamate synthase (NADH) (EC 1.4.1.14). Genes: HMPREF1120_03159 (H6BV87)
  2 L-glutamate + NAD(+) = L-glutamine + 2-oxoglutarate + NADH + H(+) [RHEA:13753]
